(R,R)-butane-2,3-diol biosynthesis in Ligilactobacillus hayakitensis DSM 18933 = JCM 14209

Class: Polyol metabolism. Proteins placed by automatic annotation (unreviewed entries).

Sub-pathway: (R,R)-butane-2,3-diol from pyruvate
Step 2 of 3: acetolactate decarboxylase (EC 4.1.1.5). Genes: FC40_GL001535 (A0A0R1WU79)
  (2S)-2-acetolactate + H(+) = (R)-acetoin + CO2 [RHEA:21580]
